Chorismate biosynthesis in Urechidicola croceus

Class: Metabolic intermediate biosynthesis. Proteins placed by automatic annotation (unreviewed entries).

Sub-pathway: chorismate from D-erythrose 4-phosphate and phosphoenolpyruvate
Step 3 of 7: 3-dehydroquinate dehydratase (EC 4.2.1.10). Genes: aroQ (LPB138_01810, A0A1D8PBM0)
  3-dehydroquinate = 3-dehydroshikimate + H2O [RHEA:21096]
Step 5 of 7: shikimate kinase (EC 2.7.1.71). Genes: aroK (LPB138_03860, A0A1D8P5Q2)
  shikimate + ATP = 3-phosphoshikimate + ADP + H(+) [RHEA:13121]
Step 6 of 7: 3-phosphoshikimate 1-carboxyvinyltransferase (EC 2.5.1.19). Genes: LPB138_13250 (A0A1D8PAL8)
  3-phosphoshikimate + phosphoenolpyruvate = 5-O-(1-carboxyvinyl)-3-phosphoshikimate + phosphate [RHEA:21256]
Step 7 of 7: chorismate synthase (EC 4.2.3.5). Genes: aroC (LPB138_05530, A0A1D8P6J1)
  5-O-(1-carboxyvinyl)-3-phosphoshikimate = chorismate + phosphate [RHEA:21020]
